# Protein modification > acetylation > NatA N-terminal acetylase complex > auxiliary component NAA15

Organism: Lupinus albus
Source: MapMan bin assignment (PLAZA 5.0)

Genes assigned to this bin (3):
- Lalb_Chr24g0395741
- Lalb_Chr25g0279601
- Lalb_Chr14g0373541

Identifier: 18.2.1.2
Parent bin: Protein modification > acetylation > NatA N-terminal acetylase complex
